One subsystem of Path2Models BMID000000140496, a genome-scale metabolic model of Ciona intestinalis: 37 reactions and 34 genes.
The model assigns no subsystems; reactions are grouped by the KEGG pathway of their KEGG reaction, so a group may be only a fragment of its pathway. Arrows are two-way because the pipeline did not curate directions.

reaction | equation | compartment | EC | gene rule | PMID
succinyl-CoA:acetoacetate CoA-transferase | acetoacetate + succinyl-CoA(5-) ⇌ acetoacetyl-CoA(4-) + succinate(2-) | intracellular | 2.8.3.5 | LOC100180566 | -
Acetyl-CoA:acetyl-CoA C-acetyltransferase | CoA + acetoacetyl-CoA(4-) ⇌ 2 acetyl-CoA(4-) | intracellular | 2.3.1.16, 2.3.1.9 | LOC100177845 | -
acetyl-CoA:acetoacetyl-CoA C-acetyltransferase (thioester-hydrolysing, carboxymethyl-forming) | H(+) + CoA + (3S)-3-hydroxy-3-methylglutaryl-CoA(5-) ⇌ acetoacetyl-CoA(4-) + H2O + acetyl-CoA(4-) | intracellular | 2.3.3.10, 4.1.3.5 | LOC100175295 | -
acetyl-CoA:propanoyl-CoA 2-C-acetyltransferase | CoA + 2-methylacetoacetyl-CoA(4-) ⇌ acetyl-CoA(4-) + propionyl-CoA(4-) | intracellular | 2.3.1.16, 2.3.1.9 | LOC100179652 | -
Propanoyl-CoA:carbon-dioxide ligase (ADP-forming) | H(+) + (S)-methylmalonyl-CoA(5-) + ADP + phosphate ⇌ ATP + bicarbonate + propionyl-CoA(4-) | intracellular | 6.4.1.3 | LOC100177738 or LOC100177936 | -
3-Methylcrotonoyl-CoA:carbon-dioxide ligase (ADP-forming) | H(+) + ADP + phosphate + 3-methylglutaconyl-CoA ⇌ ATP + 3-methylbut-2-enoyl-CoA + bicarbonate | intracellular | 6.4.1.4 | LOC100175214 or LOC100181141 | -
3-Hydroxyisopentyl-CoA hydro-lyase | H2O + 3-methylbut-2-enoyl-CoA ⇌ 3-hydroxyisovaleryl-CoA | intracellular | 4.2.1.17 | LOC100181980 or LOC100182913 or LOC100186995 | -
3-methylbutanoyl-CoA:(acceptor) 2,3-oxidoreductase | H(+) + isovaleryl-CoA + FAD ⇌ H(+) + FADH2 + 3-methylbut-2-enoyl-CoA | intracellular | 1.3.8.4, 1.3.8.7, 1.3.99.10, 1.3.99.3 | LOC100181405 | -
(S)-Methylmalonate semialdehyde:NAD+ oxidoreductase (CoA-propanoylating) | CoA + NAD(+) + (S)-methylmalonate semialdehyde ⇌ NADH(2-) + CO(2) + propionyl-CoA(4-) | intracellular | 1.2.1.27 | LOC100181655 | -
R07603 | 2 H(+) + (S)-3-methyl-2-oxovalerate + Thiamine diphosphate ⇌ CO(2) + 2-Methyl-1-hydroxybutyl-TPP | intracellular | 1.2.4.4 | LOC100179963 or LOC100184456 | -
R07604 | H(+) + [Dihydrolipoyllysine-residue (2-methylpropanoyl)transferase] S-(2-methylbutanoyl)dihydrolipoyllysine + Thiamine diphosphate ⇌ 2-Methyl-1-hydroxybutyl-TPP + Enzyme N6-(lipoyl)lysine | intracellular | 1.2.4.4 | LOC100179963 or LOC100184456 | -
enzyme N6-(dihydrolipoyl)lysine:NAD+ oxidoreductase | H(+) + NADH(2-) + Enzyme N6-(lipoyl)lysine ⇌ dihydrolipoylprotein + NAD(+) | intracellular | 1.8.1.4 | LOC100180742 or LOC100175390 or LOC100177680 | -
(S)-2-methylbutanoyl-CoA:enzyme N6-(dihydrolipoyl)lysine S-(2-methylbutanoyl)transferase | dihydrolipoylprotein + 2-methylbutanoyl-CoA ⇌ CoA + [Dihydrolipoyllysine-residue (2-methylpropanoyl)transferase] S-(2-methylbutanoyl)dihydrolipoyllysine | intracellular | 2.3.1.168 | LOC100177209 | -
2-methylpropanoyl-CoA:enzyme N6-(dihydrolipoyl)lysine S-(2-methylpropanoyl)transferase | dihydrolipoylprotein + isobutyryl-CoA ⇌ CoA + [Dihydrolipoyllysine-residue (2-methylpropanoyl)transferase] S-(2-methylpropanoyl)dihydrolipoyllysine | intracellular | 2.3.1.168 | LOC100177209 | -
R07600 | H(+) + [Dihydrolipoyllysine-residue (2-methylpropanoyl)transferase] S-(2-methylpropanoyl)dihydrolipoyllysine + Thiamine diphosphate ⇌ 2-Methyl-1-hydroxypropyl-TPP + Enzyme N6-(lipoyl)lysine | intracellular | 1.2.4.4 | LOC100179963 or LOC100184456 | -
R07599 | 2 H(+) + 3-methyl-2-oxobutanoate + Thiamine diphosphate ⇌ CO(2) + 2-Methyl-1-hydroxypropyl-TPP | intracellular | 1.2.4.4 | LOC100179963 or LOC100184456 | -
R07601 | 2 H(+) + 4-methyl-2-oxopentanoate + Thiamine diphosphate ⇌ CO(2) + 3-Methyl-1-hydroxybutyl-TPP | intracellular | 1.2.4.4 | LOC100179963 or LOC100184456 | -
R07602 | H(+) + [Dihydrolipoyllysine-residue (2-methylpropanoyl)transferase] S-(3-methylbutanoyl)dihydrolipoyllysine + Thiamine diphosphate ⇌ 3-Methyl-1-hydroxybutyl-TPP + Enzyme N6-(lipoyl)lysine | intracellular | 1.2.4.4 | LOC100179963 or LOC100184456 | -
3-methylbutanoyl-CoA:enzyme N6-(dihydrolipoyl)lysine S-(3-methylbutanoyl)transferase | dihydrolipoylprotein + isovaleryl-CoA ⇌ CoA + [Dihydrolipoyllysine-residue (2-methylpropanoyl)transferase] S-(3-methylbutanoyl)dihydrolipoyllysine | intracellular | 2.3.1.168 | LOC100177209 | -
3-Hydroxy-2-methylpropanoate:NAD+ oxidoreductase | 3-hydroxy-2-isobutyrate + NAD(+) ⇌ H(+) + NADH(2-) + (S)-methylmalonate semialdehyde | intracellular | 1.1.1.31, 1.1.1.35 | LOC100182913 or LOC100187496 or LOC100178943 | -
(S)-Methylmalonate semialdehyde:NAD+ oxidoreductase | H2O + NAD(+) + (S)-methylmalonate semialdehyde ⇌ 2 H(+) + NADH(2-) + methylmalonate(2-) | intracellular | 1.2.1.3 | LOC100175301 or LOC100175707 or LOC100183764 or LOC100184485 | -
(2S,3S)-3-hydroxy-2-methylbutanoyl-CoA:NAD+ oxidoreductase | H(+) + NADH(2-) + 2-methylacetoacetyl-CoA(4-) ⇌ (2S,3S)-3-hydroxy-2-methylbutanoyl-CoA(4-) + NAD(+) | intracellular | 1.1.1.178, 1.1.1.35 | LOC100180343 or LOC100182913 or LOC100187496 | -
(2S,3S)-3-Hydroxy-2-methylbutanoyl-CoA hydro-liase | H2O + 2-methylbut-2-enoyl-CoA ⇌ (2S,3S)-3-hydroxy-2-methylbutanoyl-CoA(4-) | intracellular | 4.2.1.17 | LOC100181980 or LOC100182913 or LOC100186995 | -
L-leucine:NAD+ oxidoreductase (deaminating) | H(+) + NADH(2-) + NH4(+) + 4-methyl-2-oxopentanoate ⇌ L-leucine zwitterion + H2O + NAD(+) | intracellular | 1.4.1.9 | LOC100183647 | -
L-Leucine:2-oxoglutarate aminotransferase | 4-methyl-2-oxopentanoate + L-glutamate ⇌ L-leucine zwitterion + 2-oxoglutarate | intracellular | 2.6.1.42, 2.6.1.6, 2.6.1.67 | LOC100183647 | -
L-Valine:2-oxoglutarate aminotransferase | 3-methyl-2-oxobutanoate + L-glutamate ⇌ L-valine zwitterion + 2-oxoglutarate | intracellular | 2.6.1.42, 2.6.1.6 | LOC100183647 | -
L-Isoleucine:2-oxoglutarate aminotransferase | 2-oxoglutarate + L-isoleucine zwitterion ⇌ (S)-3-methyl-2-oxovalerate + L-glutamate | intracellular | 2.6.1.42, 2.6.1.67 | LOC100183647 | -
L-Isoleucine:oxygen oxidoreductase (deaminating) | H2O + L-isoleucine zwitterion + dioxygen ⇌ NH4(+) + hydrogen peroxide + (S)-3-methyl-2-oxovalerate | intracellular | 1.4.3.2 | LOC100183647 | -
L-Valine:NAD+ oxidoreductase(deaminating) | H(+) + NADH(2-) + NH4(+) + 3-methyl-2-oxobutanoate ⇌ L-valine zwitterion + H2O + NAD(+) | intracellular | 1.4.1.23, 1.4.1.9 | LOC100183647 | -
L-3-amino-isobutanoate:2-oxoglutarate aminotransferase | 2-oxoglutarate + (S)-3-aminoisobutyric acid zwitterion ⇌ L-glutamate + (S)-methylmalonate semialdehyde | intracellular | 2.6.1.22 | LOC100177324 | -
(S)-3-Hydroxy-3-methylglutaryl-CoA hydro-lyase (trans-3-methylglutaconyl-CoA-forming) | H2O + 3-methylglutaconyl-CoA ⇌ (3S)-3-hydroxy-3-methylglutaryl-CoA(5-) | intracellular | 4.2.1.18 | LOC100185648 | -
(R)-Methylmalonyl-CoA CoA-carbonylmutase | succinyl-CoA(5-) ⇌ (R)-methylmalonyl-CoA(5-) | intracellular | 5.4.99.2 | LOC100184488 | -
Methylmalonyl-CoA epimerase | (R)-methylmalonyl-CoA(5-) ⇌ (S)-methylmalonyl-CoA(5-) | intracellular | 5.1.99.1 | LOC100179335 | -
(S)-3-Hydroxyisobutyryl-CoA hydro-lyase | H2O + methacrylyl-CoA ⇌ (S)-3-hydroxyisobutyryl-CoA | intracellular | 4.2.1.17 | LOC100181980 or LOC100182913 or LOC100186995 | -
(S)-3-Hydroxyisobutyryl-CoA hydrolase | H2O + (S)-3-hydroxyisobutyryl-CoA ⇌ H(+) + CoA + 3-hydroxy-2-isobutyrate | intracellular | 3.1.2.4 | LOC100177147 | -
2-methylpropanoyl-CoA:(acceptor) 2,3-oxidoreductase | AH2 + methacrylyl-CoA ⇌ isobutyryl-CoA + an oxidized electron acceptor | intracellular | 1.3.8.1, 1.3.8.7, 1.3.99.-, 1.3.99.12 | LOC100175610 or LOC100176464 | -
(S)-2-methylbutanoyl-CoA:acceptor 2,3-oxidoreductase | AH2 + 2-methylbut-2-enoyl-CoA ⇌ 2-methylbutanoyl-CoA + an oxidized electron acceptor | intracellular | 1.3.8.1, 1.3.8.7, 1.3.99.12, 1.3.99.2, 1.3.99.3 | LOC100175610 | -

Genes: LOC100180742, LOC100175390, LOC100177680, LOC100177845, LOC100175295, LOC100180566, LOC100179963, LOC100184456, LOC100185648, LOC100175214, LOC100181141, LOC100181980, LOC100182913, LOC100186995, LOC100181405, LOC100183647, LOC100179652, LOC100187496, LOC100178943, LOC100177209, LOC100184488, LOC100179335, LOC100177738, LOC100177936, LOC100175301, LOC100175707, LOC100183764, LOC100184485, LOC100181655, LOC100177324, LOC100180343, LOC100177147, LOC100175610, LOC100176464

Subsystem: Valine, leucine and isoleucine degradation